A KEGG organism pathway
Organism: Parvularcula bermudensis (Prokaryotes > Bacteria > Alphaproteobacteria > Parvularcula)
Derived from the reference map by orthology, which does not show that the pathway is active here.
Only part of this genome's gene assignments is listed here.

Reaction sequence 1
(1) Oxaloacetate + Acetyl-CoA <=> Citrate. Citrate + CoA <=> Acetyl-CoA + H2O + Oxaloacetate (R00351, EC 2.3.3.1, 2.3.3.5). Catalysed by citrate synthase: PB2503_12784; 2-methylcitrate synthase: PB2503_07042.
(2) Citrate <=> Isocitrate. Citrate <=> cis-Aconitate + H2O (R01325, EC 4.2.1.3). Catalysed by aconitate hydratase A / 2-methylisocitrate dehydratase: PB2503_04032. Then: Isocitrate <=> cis-Aconitate + H2O (R01900, EC 4.2.1.3). Catalysed by aconitate hydratase A / 2-methylisocitrate dehydratase: PB2503_04032. Alternatively: Citrate <=> Isocitrate (R01324, EC 4.2.1.3). Catalysed by aconitate hydratase A / 2-methylisocitrate dehydratase: PB2503_04032.
(3) Isocitrate => 2-Oxoglutarate. Isocitrate + NADP+ <=> Oxalosuccinate + NADPH + H+ (R01899, EC 1.1.1.42). Catalysed by isocitrate dehydrogenase: PB2503_11134. Then: Oxalosuccinate <=> 2-Oxoglutarate + CO2 (R00268, EC 1.1.1.42). Catalysed by isocitrate dehydrogenase: PB2503_11134. Alternatively: Isocitrate + NADP+ <=> 2-Oxoglutarate + CO2 + NADPH + H+ (R00267, EC 1.1.1.42). Catalysed by isocitrate dehydrogenase: PB2503_11134.

Reaction sequence 2
(1) Pyruvate + Thiamin diphosphate => 2-(alpha-Hydroxyethyl)thiamine diphosphate. Pyruvate + Thiamin diphosphate <=> 2-(alpha-Hydroxyethyl)thiamine diphosphate + CO2 (R00014, EC 1.2.4.1). Catalysed by pyruvate dehydrogenase E1 component subunit alpha: PB2503_08874; pyruvate dehydrogenase E1 component subunit beta: PB2503_08834.
(2) 2-(alpha-Hydroxyethyl)thiamine diphosphate + Enzyme N6-(lipoyl)lysine <=> [Dihydrolipoyllysine-residue acetyltransferase] S-acetyldihydrolipoyllysine + Thiamin diphosphate (R03270, EC 1.2.4.1). Catalysed by pyruvate dehydrogenase E1 component subunit alpha: PB2503_08874; pyruvate dehydrogenase E1 component subunit beta: PB2503_08834.
(3) [Dihydrolipoyllysine-residue acetyltransferase] S-acetyldihydrolipoyllysine <=> Acetyl-CoA + Enzyme N6-(dihydrolipoyl)lysine. Acetyl-CoA + Enzyme N6-(dihydrolipoyl)lysine <=> CoA + [Dihydrolipoyllysine-residue acetyltransferase] S-acetyldihydrolipoyllysine (R02569, EC 2.3.1.12). Catalysed by pyruvate dehydrogenase E2 component (dihydrolipoyllysine-residue acetyltransferase): PB2503_08849.
* Alternative to steps 1-3: Pyruvate => Acetyl-CoA. Pyruvate + CoA + NAD+ <=> Acetyl-CoA + CO2 + NADH + H+ (R00209, EC 1.2.1.104). Catalysed by pyruvate dehydrogenase E1 component subunit alpha: PB2503_08874; pyruvate dehydrogenase E1 component subunit beta: PB2503_08834; dihydrolipoyl dehydrogenase: PB2503_04767, PB2503_08859, PB2503_08934; pyruvate dehydrogenase E2 component (dihydrolipoyllysine-residue acetyltransferase): PB2503_08849.
(4) Enzyme N6-(dihydrolipoyl)lysine <=> Enzyme N6-(lipoyl)lysine. Enzyme N6-(dihydrolipoyl)lysine + NAD+ <=> Enzyme N6-(lipoyl)lysine + NADH + H+ (R07618, EC 1.8.1.4). Catalysed by dihydrolipoyl dehydrogenase: PB2503_04767, PB2503_08859, PB2503_08934.

Reaction sequence 3 (genes listed for only part of it)
(1) Acetyl-CoA + Oxaloacetate <=> Citrate. Reaction R00351 (PB2503_12784, PB2503_07042), as in step 1 of reaction sequence 1.
(2) Citrate <=> Isocitrate. Reaction R01325 (PB2503_04032), as in step 2 of reaction sequence 1. Then: Reaction R01900 (PB2503_04032), as in step 2 of reaction sequence 1. Alternatively: Reaction R01324 (PB2503_04032), as in step 2 of reaction sequence 1.
(3) Isocitrate => 2-Oxoglutarate. Reaction R01899 (PB2503_11134), as in step 3 of reaction sequence 1. Then: Reaction R00268 (PB2503_11134), as in step 3 of reaction sequence 1. Alternatively: Reaction R00267 (PB2503_11134), as in step 3 of reaction sequence 1.
(4) 2-Oxoglutarate + Enzyme N6-(lipoyl)lysine => [Dihydrolipoyllysine-residue succinyltransferase] S-succinyldihydrolipoyllysine. 2-Oxoglutarate + Thiamin diphosphate <=> 3-Carboxy-1-hydroxypropyl-ThPP + CO2 (R00621, EC 1.2.4.2). Catalysed by 2-oxoglutarate dehydrogenase E1 component: PB2503_10059. Then: 3-Carboxy-1-hydroxypropyl-ThPP + Enzyme N6-(lipoyl)lysine <=> [Dihydrolipoyllysine-residue succinyltransferase] S-succinyldihydrolipoyllysine + Thiamin diphosphate (R03316, EC 1.2.4.2). Catalysed by 2-oxoglutarate dehydrogenase E1 component: PB2503_10059. Alternatively: 2-Oxoglutarate + Enzyme N6-(lipoyl)lysine <=> [Dihydrolipoyllysine-residue succinyltransferase] S-succinyldihydrolipoyllysine + CO2 (R01700, EC 1.2.4.2). Catalysed by 2-oxoglutarate dehydrogenase E1 component: PB2503_10059.
(5) [Dihydrolipoyllysine-residue succinyltransferase] S-succinyldihydrolipoyllysine <=> Succinyl-CoA + Enzyme N6-(dihydrolipoyl)lysine. Succinyl-CoA + Enzyme N6-(dihydrolipoyl)lysine <=> CoA + [Dihydrolipoyllysine-residue succinyltransferase] S-succinyldihydrolipoyllysine (R02570, EC 2.3.1.61). Catalysed by 2-oxoglutarate dehydrogenase E2 component (dihydrolipoamide succinyltransferase): PB2503_10064.
(6) Enzyme N6-(dihydrolipoyl)lysine <=> Enzyme N6-(lipoyl)lysine. Reaction R07618 (PB2503_04767, PB2503_08859, PB2503_08934), as in step 4 of reaction sequence 2.
(7) Succinyl-CoA <=> Succinate. ATP + Succinate + CoA <=> ADP + Orthophosphate + Succinyl-CoA (R00405, EC 6.2.1.5). Catalysed by succinyl-CoA synthetase alpha subunit: PB2503_10054; succinyl-CoA synthetase beta subunit: PB2503_10354.
(8) Succinate <=> Fumarate. Quinone + Succinate <=> Hydroquinone + Fumarate (R02164, EC 1.3.5.1). Catalysed by succinate dehydrogenase flavoprotein subunit: PB2503_04817; succinate dehydrogenase iron-sulfur subunit: PB2503_04802; succinate dehydrogenase cytochrome b subunit: PB2503_04827; succinate dehydrogenase membrane anchor subunit: PB2503_04822.
(9) Fumarate <=> (S)-Malate. Reaction R01082.
(10) (S)-Malate <=> Oxaloacetate. (S)-Malate + NAD+ <=> Oxaloacetate + NADH + H+ (R00342, EC 1.1.1.37). Catalysed by malate dehydrogenase: PB2503_01232.

This pathway is Citrate cycle (TCA cycle) - Parvularcula bermudensis.
KEGG pathway pbr00020
Class: Metabolism > Carbohydrate metabolism

Modules complete in this genome
* Citrate cycle, first carbon oxidation, oxaloacetate => 2-oxoglutarate (M00010)
* Pyruvate oxidation, pyruvate => acetyl-CoA (M00307)
